One subsystem of phaeogem Ectocarpus subulatus, a genome-scale metabolic model of Ectocarpus subulatus: 3 reactions and 15 genes.

1. P-protein
   glycine + a [glycine-cleavage complex H protein] N6-[(R)-lipoyl]-L-lysine + H+ <=> a [glycine-cleavage complex H protein] N6-aminomethyldihydrolipoyl-L-lysine + CO2  (cytosol)
   Genes: (EsuBft508_11) or (EsuBft1451_2) or (EsuBft50_15) or (EsuBft220_9) or (EsuBft1221_2)

2. aminomethyltransferase
   a [glycine-cleavage complex H protein] N6-aminomethyldihydrolipoyl-L-lysine + a tetrahydrofolate <=> a [glycine-cleavage complex H protein] N6-dihydrolipoyl-L-lysine + a 5,10-methylenetetrahydrofolate + ammonium  (cytosol)
   Genes: (EsuBft1221_3) or (EsuBft1228_4) or (EsuBft1221_5) or (EsuBft1221_7) or (EsuBft1221_6) or (EsuBft1221_4)

3. RXN-8629
   a [glycine-cleavage complex H protein] N6-dihydrolipoyl-L-lysine + NAD+ <=> a [glycine-cleavage complex H protein] N6-[(R)-lipoyl]-L-lysine + NADH + H+  (cytosol)
   Genes: (EsuBft1451_2) or (EsuBft1172_6) or (EsuBft556_9) or (EsuBft1172_7) or (EsuBft1451_3)

Subsystem: glycine cleavage